A KEGG organism pathway
Organism: Roseimaritima ulvae (Prokaryotes > Bacteria > Planctomycetota > Roseimaritima)
Projected from a reference pathway through KEGG orthologs, so not all of it need apply to this organism.

[Reaction sequence 1 (genes listed for only part of it)]
Step 1: Glycine => L-Serine. 5,10-Methylenetetrahydrofolate + Glycine + H2O <=> Tetrahydrofolate + L-Serine (R00945, EC 2.1.2.1). Catalysed by glycine hydroxymethyltransferase: glyA (UC8_04300).
Step 2: L-Serine => Hydroxypyruvate. Reaction R00588. No gene is listed for this step.
Step 3: Hydroxypyruvate => D-Glycerate. Reaction R01388. No gene is listed for this step.
Step 4: D-Glycerate => 2-Phospho-D-glycerate. D-Glycerate + ATP <=> 2-Phospho-D-glycerate + ADP (R08572, EC 2.7.1.165). Catalysed by glycerate 2-kinase: ttuD (UC8_26390).
Step 5: 2-Phospho-D-glycerate <=> Phosphoenolpyruvate. 2-Phospho-D-glycerate <=> Phosphoenolpyruvate + H2O (R00658, EC 4.2.1.11). Catalysed by enolase 1/2/3: eno (UC8_36830).
Step 6: Phosphoenolpyruvate => Oxaloacetate. Orthophosphate + Oxaloacetate <=> H2O + Phosphoenolpyruvate + CO2 (R00345, EC 4.1.1.31). Catalysed by phosphoenolpyruvate carboxylase: ppc (UC8_57680).
Step 7: Oxaloacetate => (S)-Malate. (S)-Malate + NAD+ <=> Oxaloacetate + NADH + H+ (R00342, EC 1.1.1.37). Catalysed by malate dehydrogenase: mdh_2 (UC8_48410).
Step 8: (S)-Malate => L-Malyl-CoA. Reaction R01256. No gene is listed for this step.
Step 9: L-Malyl-CoA => Glyoxylate. Reaction R00473. No gene is listed for this step.
Step 10: Glyoxylate => Glycine. Reaction R00588. No gene is listed for this step.

[Reaction sequence 2 (genes listed for only part of it)]
Step 1: D-Glyceraldehyde 3-phosphate => (5-Formylfuran-3-yl)methyl phosphate. (5-Formylfuran-3-yl)methyl phosphate + Orthophosphate + 2 H2O <=> 2 D-Glyceraldehyde 3-phosphate (R10935, EC 4.2.3.153). Catalysed by (5-formylfuran-3-yl)methyl phosphate synthase: UC8_03640.
Step 2: (5-Formylfuran-3-yl)methyl phosphate => [5-(Aminomethyl)furan-3-yl]methyl phosphate. Reaction R11038. No gene is listed for this step.
Step 3: [5-(Aminomethyl)furan-3-yl]methyl phosphate => [5-(Aminomethyl)furan-3-yl]methyl diphosphate. [5-(Aminomethyl)furan-3-yl]methyl phosphate + ATP <=> [5-(Aminomethyl)furan-3-yl]methyl diphosphate + ADP (R11039, EC 2.7.4.31). Catalysed by 5-(aminomethyl)-3-furanmethanol phosphate kinase: UC8_32190.
Step 4: New starting compound: L-Tyrosine => Tyramine. Reaction R00736. No gene is listed for this step.
Step 5: Tyramine => gamma-Glutamyltyramine. ATP + Tyramine + L-Glutamate <=> ADP + Orthophosphate + gamma-Glutamyltyramine (R10902, EC 6.3.4.24). Catalysed by tyramine---L-glutamate ligase: UC8_21010.
Step 6: [5-(Aminomethyl)furan-3-yl]methyl diphosphate + gamma-Glutamyltyramine => (4-{4-[2-(gamma-L-Glutamylamino)ethyl]phenoxymethyl}furan-2-yl)methanamine. [5-(Aminomethyl)furan-3-yl]methyl diphosphate + gamma-Glutamyltyramine <=> (4-{4-[2-(gamma-L-Glutamylamino)ethyl]phenoxymethyl}furan-2-yl)methanamine + Diphosphate (R11040, EC 2.5.1.131). Catalysed by (4-(4-[2-(gamma-L-glutamylamino)ethyl]phenoxymethyl)furan-2-yl)methanamine synthase: UC8_21020.

[Reaction sequence 3 (genes listed for only part of it)]
Step 1: D-Ribulose 5-phosphate + Formaldehyde <=> D-arabino-Hex-3-ulose 6-phosphate (R05338, EC 4.1.2.43). Catalysed by 3-hexulose-6-phosphate synthase: hxlA (UC8_20370).
Step 2: D-arabino-Hex-3-ulose 6-phosphate => D-Fructose 6-phosphate. Reaction R05339. No gene is listed for this step.
Step 3: D-Fructose 6-phosphate => D-Fructose 1,6-bisphosphate. ATP + D-Fructose 6-phosphate <=> ADP + D-Fructose 1,6-bisphosphate (R00756, EC 2.7.1.11). Catalysed by ATP-dependent phosphofructokinase / diphosphate-dependent phosphofructokinase: pfp_2 (UC8_25100), pfp_1 (UC8_15780).
Step 4: D-Fructose 1,6-bisphosphate <=> D-Glyceraldehyde 3-phosphate. D-Fructose 1,6-bisphosphate <=> Glycerone phosphate + D-Glyceraldehyde 3-phosphate (R01068, EC 4.1.2.13). Catalysed by fructose-bisphosphate aldolase, class II: fda (UC8_23830).

[Reaction sequence 4 (genes listed for only part of it)]
Step 1: 3-Phospho-D-glycerate => 3-Phosphonooxypyruvate. 3-Phospho-D-glycerate + NAD+ <=> 3-Phosphonooxypyruvate + NADH + H+ (R01513, EC 1.1.1.95). Catalysed by D-3-phosphoglycerate dehydrogenase / 2-oxoglutarate reductase: serA_2 (UC8_49420).
Step 2: 3-Phosphonooxypyruvate => O-Phospho-L-serine. O-Phospho-L-serine + 2-Oxoglutarate <=> 3-Phosphonooxypyruvate + L-Glutamate (R04173, EC 2.6.1.52). Catalysed by phosphoserine aminotransferase: serC (UC8_49410).
Step 3: O-Phospho-L-serine => L-Serine. Reaction R00582. No gene is listed for this step.

[Further reactions]
- CO2 => Formylmethanofuran. Formylmethanofuran + 2 Oxidized ferredoxin + H2O <=> Methanofuran + 2 Reduced ferredoxin + CO2 + 2 H+ (R03015, EC 1.2.7.12). Catalysed by formylmethanofuran dehydrogenase subunit A: fhcA (UC8_09140); formylmethanofuran dehydrogenase subunit B: UC8_25590; formylmethanofuran dehydrogenase subunit C: fhcC (UC8_09160).
- Formylmethanofuran => 5-Formyl-5,6,7,8-tetrahydromethanopterin. Formylmethanofuran + 5,6,7,8-Tetrahydromethanopterin <=> Methanofuran + 5-Formyl-5,6,7,8-tetrahydromethanopterin (R03390, EC 2.3.1.101). Catalysed by formylmethanofuran--tetrahydromethanopterin N-formyltransferase: fhcD_1 (UC8_09150), fhcD_2 (UC8_33780).
- 5-Formyl-5,6,7,8-tetrahydromethanopterin <=> 5,10-Methenyltetrahydromethanopterin. 5,10-Methenyltetrahydromethanopterin + H2O <=> 5-Formyl-5,6,7,8-tetrahydromethanopterin + H+ (R03464, EC 3.5.4.27). Catalysed by methenyltetrahydromethanopterin cyclohydrolase: mch (UC8_55600).
- Acetate <=> Acetyl phosphate. ATP + Acetate <=> ADP + Acetyl phosphate (R00315, EC 2.7.2.1). Catalysed by acetate kinase: ackA_2 (UC8_51980), ackA_1 (UC8_06550).
- Acetate <=> Acetyl-CoA. ATP + Acetate + CoA <=> AMP + Diphosphate + Acetyl-CoA (R00235, EC 6.2.1.1). Catalysed by acetyl-CoA synthetase: acsA (UC8_03340).
- (2R)-O-Phospho-3-sulfolactate => (2R)-3-Sulfolactate. (2R)-O-Phospho-3-sulfolactate + H2O <=> (2R)-3-Sulfolactate + Orthophosphate (R05789, EC 3.1.3.71). Catalysed by 2-phosphosulfolactate phosphatase: comB (UC8_34250).
- (2R)-3-Sulfolactate => 3-Sulfopyruvate. (2R)-3-Sulfolactate + NAD+ <=> 3-Sulfopyruvate + NADH + H+ (R07136, EC 1.1.1.37). Catalysed by malate dehydrogenase: mdh_2.
- D-Fructose 1,6-bisphosphate => D-Fructose 6-phosphate. D-Fructose 1,6-bisphosphate + H2O <=> D-Fructose 6-phosphate + Orthophosphate (R00762, EC 3.1.3.11). Catalysed by fructose-1,6-bisphosphatase III: fbp (UC8_10890).
- L-Serine => 5,10-Methylenetetrahydromethanopterin. L-Serine + 5,6,7,8-Tetrahydromethanopterin <=> 5,10-Methylenetetrahydromethanopterin + Glycine + H2O (R09099, EC 2.1.2.1). Catalysed by glycine hydroxymethyltransferase: glyA.
- 5,10-Methylenetetrahydromethanopterin => 5,10-Methenyltetrahydromethanopterin. 5,10-Methylenetetrahydromethanopterin + NADP+ <=> 5,10-Methenyltetrahydromethanopterin + NADPH (R08059, EC 1.5.1.-). Catalysed by methylenetetrahydrofolate/methylenetetrahydromethanopterin dehydrogenase (NADP+): mtdA (UC8_11070).
- 2-Phospho-D-glycerate <=> 3-Phospho-D-glycerate (R01518, EC 5.4.2.12). Catalysed by 2,3-bisphosphoglycerate-independent phosphoglycerate mutase: UC8_36040, UC8_31320.
- Formate => CO2. Formate + NAD+ <=> H+ + CO2 + NADH (R00519, EC 1.17.1.9). Catalysed by formate dehydrogenase iron-sulfur subunit: dmsB (UC8_50700).
- Formylmethanofuran => Formate. Formylmethanofuran + H2O <=> Formate + Methanofuran (R08060, EC 1.2.7.12). Catalysed by formylmethanofuran dehydrogenase subunit A: fhcA; formylmethanofuran dehydrogenase subunit B: UC8_25590; formylmethanofuran dehydrogenase subunit C: fhcC.
- 5,6,7,8-Tetrahydromethanopterin + Formaldehyde => 5,10-Methylenetetrahydromethanopterin. 5,6,7,8-Tetrahydromethanopterin + Formaldehyde <=> 5,10-Methylenetetrahydromethanopterin + H2O (R08058, EC 4.2.1.147). Catalysed by 5,6,7,8-tetrahydromethanopterin hydro-lyase: fae_2 (UC8_11080), fae_1 (UC8_03170).
- Methylamine => N-Methyl-L-glutamate. Methylamine + L-Glutamate <=> Ammonia + N-Methyl-L-glutamate (R01586, EC 2.1.1.21). Catalysed by methylamine---glutamate N-methyltransferase subunit B: UC8_20200.

This pathway is Methane metabolism - Roseimaritima ulvae.
KEGG pathway rul00680
Class: Metabolism > Energy metabolism
